# Selenocompound metabolism - Glutamicibacter mishrai
KEGG pathway gmi00450
Organism: Glutamicibacter mishrai (Prokaryotes > Bacteria > Actinomycetota > Glutamicibacter)
Derived from the reference map by orthology, which does not show that the pathway is active here.
Only part of this genome's gene assignments is listed here.
Class: Metabolism > Metabolism of other amino acids

## Reactions
L-Selenocysteine => L-Alanine + Hydrogen selenide. L-Selenocysteine + Reduced acceptor <=> Hydrogen selenide + L-Alanine + Acceptor (R03599, EC 4.4.1.16). Catalysed by cysteine desulfurase / selenocysteine lyase: NMP99_04680.
Selenate => Adenylyl selenate. ATP + Selenate <=> Diphosphate + Adenylyl selenate (R04929, EC 2.7.7.4). Catalysed by sulfate adenylyltransferase subunit 1: NMP99_09485; sulfate adenylyltransferase subunit 2: NMP99_09490.
L-Selenocysteine => L-Selenocystathionine. O-Phosphorylhomoserine + L-Selenocysteine <=> L-Selenocystathionine + Orthophosphate (R04944, EC 2.5.1.48). Catalysed by cystathionine gamma-synthase: NMP99_03230, NMP99_04140, NMP99_12395.
Selenohomocysteine => L-Selenomethionine. Selenohomocysteine + 5-Methyltetrahydropteroyltri-L-glutamate <=> L-Selenomethionine + Tetrahydropteroyltri-L-glutamate (R09365, EC 2.1.1.14). Catalysed by 5-methyltetrahydropteroyltriglutamate--homocysteine methyltransferase: NMP99_04120, NMP99_05610.
L-Selenomethionine => Selenomethionyl-tRNA(Met). ATP + L-Selenomethionine + tRNA(Met) <=> AMP + Diphosphate + Selenomethionyl-tRNA(Met) (R04773, EC 6.1.1.10). Catalysed by methionyl-tRNA synthetase: metG (NMP99_07390).
L-Selenocysteine => L-Selenocystathionine. O-Succinyl-L-homoserine + L-Selenocysteine <=> L-Selenocystathionine + Succinate (R04946, EC 2.5.1.48). Catalysed by cystathionine gamma-synthase: NMP99_03230, NMP99_04140, NMP99_12395.
Selenite => Hydrogen selenide. Hydrogen selenide + 3 NADP+ + 3 H2O <=> Selenite + 3 NADPH + 5 H+ (R03596, EC 1.8.1.9). Catalysed by thioredoxin reductase (NADPH): NMP99_09135, trxB (NMP99_17335).
Methylselenic acid => Methaneselenol. 2 NADPH + 2 H+ + Methylselenic acid <=> 2 NADP+ + 2 H2O + Methaneselenol (R09372, EC 1.8.1.9). Catalysed by thioredoxin reductase (NADPH): NMP99_09135, trxB.
